RNA polymerase in Petrotoga mobilis SJ95

Genome GCF_000018605.1 (Thermotogota); 7 of 16 orthologous groups present.

- RpoA, DNA-directed RNA polymerase, alpha subunit/40 kD subunit (COG0202): PMOB_RS03935 (WP_012208589.1, 353 aa)
- RpoB, DNA-directed RNA polymerase, beta subunit/140 kD subunit (COG0085): PMOB_RS01830 (WP_012208204.1, 1187 aa)
- RpoC, DNA-directed RNA polymerase, beta' subunit/160 kD subunit (COG0086): PMOB_RS01825 (WP_012208203.1, 1643 aa)
- RpoD, DNA-directed RNA polymerase, sigma subunit (sigma70/sigma32) (COG0568): PMOB_RS03175 (WP_012208447.1, 424 aa), PMOB_RS03370 (WP_012208484.1, 418 aa), PMOB_RS04110 (WP_012208624.1, 414 aa)
- RpoE, DNA-directed RNA polymerase specialized sigma subunit, sigma24 family (COG1595): PMOB_RS01785 (WP_041534217.1, 202 aa), PMOB_RS08130 (WP_012209375.1, 186 aa)
- RpoZ, DNA-directed RNA polymerase, subunit K/omega (COG1758): PMOB_RS00505 (WP_012207957.1, 72 aa)
- FliA, DNA-directed RNA polymerase specialized sigma subunit (COG1191): PMOB_RS07200 (WP_012209206.1, 231 aa)
Not found in this genome: RpoE (COG3343), RpoEps (COG5503), RpoF (COG1460), RpoN (COG1508), RPB5 (COG2012), RPB7 (COG1095), RPB9 (COG1594), RPB11 (COG1761), RPC10 (COG1996)
